Methylglyoxal degradation in Rozella allomycis CSF55

Class: Secondary metabolite metabolism. Proteins placed by automatic annotation (unreviewed entries).

Sub-pathway: (R)-lactate from methylglyoxal
Step 2 of 2: hydroxyacylglutathione hydrolase (EC 3.1.2.6). Genes: O9G_005766 (A0A075AQ72)
  an S-(2-hydroxyacyl)glutathione + H2O = a 2-hydroxy carboxylate + glutathione + H(+) [RHEA:21864]
